Aminoacyl-tRNA biosynthesis - Candidatus Kinetoplastidibacterium desouzai
KEGG pathway kde00970
Organism: Candidatus Kinetoplastidibacterium desouzai (Prokaryotes > Bacteria > Betaproteobacteria > Kinetoplastidibacterium)
Projected from a reference pathway through KEGG orthologs, so not all of it need apply to this organism.
Class: Genetic Information Processing > Translation

Reactions:
L-Tyrosine => L-Tyrosyl-tRNA(Tyr). ATP + L-Tyrosine + tRNA(Tyr) <=> AMP + Diphosphate + L-Tyrosyl-tRNA(Tyr) (R02918, EC 6.1.1.1). Catalysed by tyrosyl-tRNA synthetase: CDSE_0029.
L-Alanine => L-Alanyl-tRNA. ATP + L-Alanine + tRNA(Ala) <=> AMP + Diphosphate + L-Alanyl-tRNA (R03038, EC 6.1.1.7). Catalysed by alanyl-tRNA synthetase: CDSE_0666.
L-Arginine => L-Arginyl-tRNA(Arg). ATP + L-Arginine + tRNA(Arg) <=> AMP + Diphosphate + L-Arginyl-tRNA(Arg) (R03646, EC 6.1.1.19). Catalysed by arginyl-tRNA synthetase: CDSE_0214.
L-Asparaginyl-tRNA(Asn) => L-Aspartyl-tRNA(Asn). L-Asparaginyl-tRNA(Asn) + L-Glutamate + Orthophosphate + ADP <=> L-Aspartyl-tRNA(Asn) + L-Glutamine + ATP + H2O (R04212, EC 6.3.5.6). Catalysed by aspartyl-tRNA(Asn)/glutamyl-tRNA(Gln) amidotransferase subunit A: CDSE_0105; aspartyl-tRNA(Asn)/glutamyl-tRNA(Gln) amidotransferase subunit B: CDSE_0106; aspartyl-tRNA(Asn)/glutamyl-tRNA(Gln) amidotransferase subunit C: CDSE_0104.
L-Cysteine => L-Cysteinyl-tRNA(Cys). ATP + L-Cysteine + tRNA(Cys) <=> AMP + Diphosphate + L-Cysteinyl-tRNA(Cys) (R03650, EC 6.1.1.16). Catalysed by cysteinyl-tRNA synthetase: CDSE_0392.
L-Glutamine => Glutaminyl-tRNA. ATP + L-Glutamine + tRNA(Gln) <=> AMP + Diphosphate + Glutaminyl-tRNA (R03652, EC 6.1.1.18). Catalysed by glutaminyl-tRNA synthetase: CDSE_0843.
Glutaminyl-tRNA => L-Glutamyl-tRNA(Gln). Glutaminyl-tRNA + L-Glutamate + Orthophosphate + ADP <=> L-Glutamyl-tRNA(Gln) + L-Glutamine + ATP + H2O (R03905, EC 6.3.5.7). Catalysed by aspartyl-tRNA(Asn)/glutamyl-tRNA(Gln) amidotransferase subunit A: CDSE_0105; aspartyl-tRNA(Asn)/glutamyl-tRNA(Gln) amidotransferase subunit B: CDSE_0106; aspartyl-tRNA(Asn)/glutamyl-tRNA(Gln) amidotransferase subunit C: CDSE_0104.
Glycine => Glycyl-tRNA(Gly). ATP + Glycine + tRNA(Gly) <=> AMP + Diphosphate + Glycyl-tRNA(Gly) (R03654, EC 6.1.1.14). Catalysed by glycyl-tRNA synthetase alpha chain: CDSE_0867; glycyl-tRNA synthetase beta chain: CDSE_0868.
L-Histidine => L-Histidyl-tRNA(His). ATP + L-Histidine + tRNA(His) <=> AMP + Diphosphate + L-Histidyl-tRNA(His) (R03655, EC 6.1.1.21). Catalysed by histidyl-tRNA synthetase: CDSE_0655.
L-Isoleucine => L-Isoleucyl-tRNA(Ile). ATP + L-Isoleucine + tRNA(Ile) <=> AMP + Diphosphate + L-Isoleucyl-tRNA(Ile) (R03656, EC 6.1.1.5). Catalysed by isoleucyl-tRNA synthetase: CDSE_0470.
L-Leucine => L-Leucyl-tRNA. ATP + L-Leucine + tRNA(Leu) <=> AMP + Diphosphate + L-Leucyl-tRNA (R03657, EC 6.1.1.4). Catalysed by leucyl-tRNA synthetase: CDSE_0404.
L-Lysine => L-Lysyl-tRNA. ATP + L-Lysine + tRNA(Lys) <=> AMP + Diphosphate + L-Lysyl-tRNA (R03658, EC 6.1.1.6). Catalysed by lysyl-tRNA synthetase, class II: CDSE_0496.
L-Methionine => L-Methionyl-tRNA. ATP + L-Methionine + tRNA(Met) <=> AMP + Diphosphate + L-Methionyl-tRNA (R03659, EC 6.1.1.10). Catalysed by methionyl-tRNA synthetase: CDSE_0298.
L-Methionyl-tRNA + 10-Formyltetrahydrofolate <=> Tetrahydrofolate + N-Formylmethionyl-tRNA (R03940, EC 2.1.2.9). Catalysed by methionyl-tRNA formyltransferase: CDSE_0075.
L-Phenylalanine => L-Phenylalanyl-tRNA(Phe). ATP + L-Phenylalanine + tRNA(Phe) <=> AMP + Diphosphate + L-Phenylalanyl-tRNA(Phe) (R03660, EC 6.1.1.20). Catalysed by phenylalanyl-tRNA synthetase alpha chain: CDSE_0541; phenylalanyl-tRNA synthetase beta chain: CDSE_0542.
L-Proline => L-Prolyl-tRNA(Pro). ATP + L-Proline + tRNA(Pro) <=> AMP + Diphosphate + L-Prolyl-tRNA(Pro) (R03661, EC 6.1.1.15). Catalysed by prolyl-tRNA synthetase: CDSE_0005.
L-Serine => L-Seryl-tRNA(Ser). ATP + L-Serine + tRNA(Ser) <=> AMP + Diphosphate + L-Seryl-tRNA(Ser) (R03662, EC 6.1.1.11). Catalysed by seryl-tRNA synthetase: CDSE_0808.
L-Threonine => L-Threonyl-tRNA(Thr). ATP + L-Threonine + tRNA(Thr) <=> AMP + Diphosphate + L-Threonyl-tRNA(Thr) (R03663, EC 6.1.1.3). Catalysed by threonyl-tRNA synthetase: CDSE_0462.
L-Tryptophan => L-Tryptophanyl-tRNA(Trp). ATP + L-Tryptophan + tRNA(Trp) <=> AMP + Diphosphate + L-Tryptophanyl-tRNA(Trp) (R03664, EC 6.1.1.2). Catalysed by tryptophanyl-tRNA synthetase: CDSE_0709.
L-Valine => L-Valyl-tRNA(Val). ATP + L-Valine + tRNA(Val) <=> AMP + Diphosphate + L-Valyl-tRNA(Val) (R03665, EC 6.1.1.9). Catalysed by valyl-tRNA synthetase: CDSE_0660.
L-Aspartate => L-Aspartyl-tRNA(Asp). tRNA(Asp) + L-Aspartate + ATP <=> L-Aspartyl-tRNA(Asp) + Diphosphate + AMP (R05577, EC 6.1.1.12). Catalysed by aspartyl-tRNA synthetase: CDSE_0134.
L-Glutamate => L-Glutamyl-tRNA(Glu). tRNA(Glu) + L-Glutamate + ATP <=> L-Glutamyl-tRNA(Glu) + Diphosphate + AMP (R05578, EC 6.1.1.17). Catalysed by glutamyl-tRNA synthetase: CDSE_0039.
L-Serine => L-Seryl-tRNA(Sec). ATP + L-Serine + tRNA(Sec) <=> AMP + Diphosphate + L-Seryl-tRNA(Sec) (R08218, EC 6.1.1.11). Catalysed by seryl-tRNA synthetase: CDSE_0808.

Other genes on the map:
CDSE_1002: tRNA-Ala [K14218]
CDSE_1001: tRNA-Ala [K14218]
CDSE_1000: tRNA-Ala [K14218]
CDSE_1003: tRNA-Ala [K14218]
CDSE_1004: tRNA-Ala [K14218]
CDSE_1007: tRNA-Arg [K14219]
CDSE_1005: tRNA-Arg [K14219]
CDSE_1008: tRNA-Arg [K14219]
CDSE_1006: tRNA-Arg [K14219]
CDSE_1009: tRNA-Asn [K14220]
CDSE_1010: tRNA-Asp [K14221]
CDSE_1011: tRNA-Cys [K14222]
CDSE_1012: tRNA-Gln [K14223]
CDSE_1013: tRNA-Glu [K14224]
CDSE_1014: tRNA-Gly [K14225]
CDSE_1015: tRNA-Gly [K14225]
CDSE_1016: tRNA-His [K14226]
CDSE_1017: tRNA-Ile [K14227]
CDSE_1019: tRNA-Ile [K14227]
CDSE_1018: tRNA-Ile [K14227]
CDSE_1021: tRNA-Leu [K14228]
CDSE_1020: tRNA-Leu [K14228]
CDSE_1024: tRNA-Leu [K14228]
CDSE_1023: tRNA-Leu [K14228]
CDSE_1022: tRNA-Leu [K14228]
CDSE_1025: tRNA-Lys [K14229]
CDSE_1026: tRNA-Lys [K14229]
CDSE_1027: tRNA-Met [K14230]
CDSE_1028: tRNA-Met [K14230]
CDSE_1029: tRNA-Met [K14230]
CDSE_1030: tRNA-Phe [K14231]
CDSE_1031: tRNA-Pro [K14232]
CDSE_1034: tRNA-Ser [K14233]
CDSE_1032: tRNA-Ser [K14233]
CDSE_1033: tRNA-Ser [K14233]
CDSE_1035: tRNA-Ser [K14233]
CDSE_1037: tRNA-Thr [K14234]
CDSE_1036: tRNA-Thr [K14234]
CDSE_1038: tRNA-Thr [K14234]
CDSE_1039: tRNA-Trp [K14235]
CDSE_1040: tRNA-Tyr [K14236]
CDSE_1042: tRNA-Val [K14237]
CDSE_1041: tRNA-Val [K14237]
